EMBL GEMs Mycobacterium kubicae CIP 106428: Transport, Outer Membrane
Organism: Mycobacterium kubicae CIP 106428
10 reactions and 1 gene.
The model file names no subsystems; reactions are grouped by the subsystem or pathway that their identifiers have in BiGG, VMH, KEGG or MetaCyc, so a group may be only a fragment of its pathway.

1. Arsenate transporter (extracellular to periplasm) (ASO4tex)
   Arsenate [extracellular space] <-> Arsenate [periplasm]
   Genes: WP_085075665.1

2. Benzoate transport via diffusion (extracellular to periplasm) (BZtex)
   Benzoate [extracellular space] <-> Benzoate [periplasm]
   Genes: WP_085075665.1

3. Guanine transport via diffusion (extracellular to periplasm) (GUAtex)
   Guanine [extracellular space] <-> Guanine [periplasm]
   Genes: WP_085075665.1

4. Hexadecenoate transport via facilitated irreversible diffusion (extracellular to periplasm) (HDCEAtexi)
   Hexadecenoate (n-C16:1) [extracellular space] -> Hexadecenoate (n-C16:1) [periplasm]

5. 4-hydroxyphenylacetate transport via diffusion (extracellular to periplasm) (HPAtex)
   4-Hydroxyphenylacetate [extracellular space] <-> 4-Hydroxyphenylacetate [periplasm]

6. Octadecenoate (n-C18:1) transport via facilitated irreversible diffusion (extracellular to periplasm) (OCDCEAtexi)
   Octadecenoate (n-C18:1) [extracellular space] -> Octadecenoate (n-C18:1) [periplasm]

7. Protoheme transport irreversible out via diffusion (periplasm to extracellular) (PHEMEtiex)
   Protoheme [periplasm] -> Protoheme [extracellular space]

8. Toluene  outer membrane porin transport (TOLtex)
   Toluene [extracellular space] <-> Toluene [periplasm]
   Genes: WP_085075665.1

9. Tetradecanoate transport via facilitated irreversible diffusion (extracellular to periplasm) (TTDCAtexi)
   Tetradecanoate (n-C14:0) [extracellular space] -> Tetradecanoate (n-C14:0) [periplasm]

10. Vanillate transport via diffusion  extracellular to periplasm (VANLTtex)
   Vanillate [extracellular space] <-> Vanillate [periplasm]